Pathway: Viral life cycle - HIV-1 - Marinomonas foliarum
KEGG pathway mfoi03250
Organism: Marinomonas foliarum (Prokaryotes > Bacteria > other Gammaproteobacteria > Marinomonas)
Derived from the reference map by orthology, which does not show that the pathway is active here.
Class: Genetic Information Processing > Information processing in viruses

## Genes
JSY38_14435: peptidylprolyl isomerase [K03767; EC 5.2.1.8]
